GMP biosynthesis in Flavobacterium piscinae

Class: Purine metabolism. Proteins placed by automatic annotation (unreviewed entries).

Sub-pathway: GMP from XMP (L-Gln route)
Step 1 of 1: GMP synthase (glutamine-hydrolyzing) (EC 6.3.5.2). Genes: guaA (EQG68_08590, A0A4V1N4C9)
  XMP + L-glutamine + ATP + H2O = GMP + L-glutamate + AMP + diphosphate + 2 H(+) [RHEA:11680]
